Cyanoamino acid metabolism - Coffea arabica (coffee)
KEGG pathway carb00460
Organism: Coffea arabica (coffee) (Eukaryotes > Plants > Eudicots > Madder family)
The steps and any description are KEGG's general ones. This genome's genes are matched to them by orthology.
Only part of this genome's gene assignments is listed here.
Class: Metabolism > Metabolism of other amino acids

Reactions
* Dhurrin => (S)-4-Hydroxymandelonitrile. Dhurrin + H2O <=> (S)-4-Hydroxymandelonitrile + beta-D-Glucose (R10035, EC 3.2.1.21). Catalysed by beta-glucosidase: 113709650, 113717992, 113719255, 113722957, 113724154, 113724250, 113727051, 113728954, 113743739, 140016119; beta-glucosidase: 113730238, 113732612, 140035063; beta-glucosidase: 113718469, 113718693, 113718717, 140004049.
* Prunasin => Mandelonitrile. Prunasin + H2O <=> Mandelonitrile + D-Glucose (R02558, EC 3.2.1.21). Catalysed by beta-glucosidase: 113709650, 113717992, 113719255, 113722957, 113724154, 113724250, 113727051, 113728954, 113743739, 140016119; beta-glucosidase: 113730238, 113732612, 140035063; beta-glucosidase: 113718469, 113718693, 113718717, 140004049.
* Amygdalin => Prunasin. Prunasin + D-Glucose <=> Amygdalin + H2O (R02985, EC 3.2.1.21). Catalysed by beta-glucosidase: 113709650, 113717992, 113719255, 113722957, 113724154, 113724250, 113727051, 113728954, 113743739, 140016119; beta-glucosidase: 113730238, 113732612, 140035063; beta-glucosidase: 113718469, 113718693, 113718717, 140004049.
* Lotaustralin => (2R)-2-Hydroxy-2-methylbutanenitrile. Lotaustralin + H2O <=> (2R)-2-Hydroxy-2-methylbutanenitrile + beta-D-Glucose (R10039, EC 3.2.1.21). Catalysed by beta-glucosidase: 113709650, 113717992, 113719255, 113722957, 113724154, 113724250, 113727051, 113728954, 113743739, 140016119; beta-glucosidase: 113730238, 113732612, 140035063; beta-glucosidase: 113718469, 113718693, 113718717, 140004049.
* Linamarin => Acetone cyanohydrin. Linamarin + H2O <=> Acetone cyanohydrin + beta-D-Glucose (R10040, EC 3.2.1.21). Catalysed by beta-glucosidase: 113709650, 113717992, 113719255, 113722957, 113724154, 113724250, 113727051, 113728954, 113743739, 140016119; beta-glucosidase: 113730238, 113732612, 140035063; beta-glucosidase: 113718469, 113718693, 113718717, 140004049.
